Organism: Paenibacillus pectinilyticus. Proteins placed by automatic annotation (unreviewed entries).

Sub-pathway: allantoate from (S)-allantoin
Step 1 of 1: allantoinase (EC 3.5.2.5). Genes: allB (A8709_28380, A0A1C0ZUL3), allB (A8709_00330, A0A1C1A874)
  (S)-allantoin + H2O = allantoate + H(+) [RHEA:17029]

Pathway: (S)-allantoin degradation (nitrogen metabolism) in Paenibacillus pectinilyticus.
